Organism: Peptoniphilus faecalis. Proteins placed by automatic annotation (unreviewed entries).

Member: pyruvate, water dikinase (EC 2.7.9.2). Genes: BIV18_00200 (A0A1U7LXF0)
  pyruvate + ATP + H2O = phosphoenolpyruvate + AMP + phosphate + 2 H(+) [RHEA:11364]
Member: triose-phosphate isomerase (EC 5.3.1.1). Genes: tpiA (BIV18_08965, A0A1U7M1T0)
  D-glyceraldehyde 3-phosphate = dihydroxyacetone phosphate [RHEA:18585]
Member: L-serine ammonia-lyase (EC 4.3.1.17). Genes: BIV18_05405 (A0A1U7M055)
  L-serine = pyruvate + NH4(+) [RHEA:19169]

Pathway: gluconeogenesis (carbohydrate biosynthesis) in Peptoniphilus faecalis.
